D-glycero-D-manno-heptose 7-phosphate biosynthesis in Phorcysia thermohydrogeniphila

Class: Carbohydrate biosynthesis. Proteins placed by automatic annotation (unreviewed entries).

Sub-pathway: D-glycero-alpha-D-manno-heptose 7-phosphate and D-glycero-beta-D-manno-heptose 7-phosphate from sedoheptulose 7-phosphate
Step 1 of 1: D-sedoheptulose-7-phosphate isomerase (EC 5.3.1.28). Genes: gmhA (CLV27_0780, A0A4R1GER1)
  2 D-sedoheptulose 7-phosphate = D-glycero-alpha-D-manno-heptose 7-phosphate + D-glycero-beta-D-manno-heptose 7-phosphate [RHEA:27489]
